A KEGG organism pathway
Organism: Helicobacter apodemus (Prokaryotes > Bacteria > Campylobacterota > Helicobacter)
Genes are placed on KEGG's reference pathway by orthology. The organism may not use every step.
Only part of this genome's gene assignments is listed here.

[Reactions]
* 4-Hydroxy-3-polyprenylbenzoate => 2-Polyprenylphenol. 2-Polyprenylphenol + CO2 <=> 4-Hydroxy-3-polyprenylbenzoate (R04985, EC 4.1.1.98). Catalysed by 4-hydroxy-3-polyprenylbenzoate decarboxylase: CDV25_05390.
* Cyclic dehypoxanthine futalosine => 1,4-Dihydroxy-6-naphthoate. Cyclic dehypoxanthine futalosine <=> 1,4-Dihydroxy-6-naphthoate + Glycerone (R08589, EC 4.1.99.29). Catalysed by 5,8-dihydroxy-2-naphthoate synthase: CDV25_00435.
* 6-Amino-6-deoxyfutalosine => Dehypoxanthine futalosine. 6-Amino-6-deoxyfutalosine + H2O <=> Dehypoxanthine futalosine + Adenine (R10668, EC 3.2.2.30). Catalysed by adenosylhomocysteine/aminodeoxyfutalosine nucleosidase: CDV25_07535.

The pathway described above: Ubiquinone and other terpenoid-quinone biosynthesis - Helicobacter apodemus
KEGG pathway had00130
Class: Metabolism > Metabolism of cofactors and vitamins
